Glutathione metabolism in Kibdelosporangium aridum

Class: Sulfur metabolism. Proteins placed by automatic annotation (unreviewed entries).

Member: glutathione gamma-glutamate hydrolase (EC 3.4.19.13); gamma-glutamyltransferase (EC 2.3.2.2). Genes: SAMN05661093_07089 (A0A1Y5XYH3)
  glutathione + H2O = L-cysteinylglycine + L-glutamate [RHEA:28807]
  an N-terminal (5-L-glutamyl)-[peptide] + an alpha-amino acid = 5-L-glutamyl amino acid + an N-terminal L-alpha-aminoacyl-[peptide] [RHEA:23904]
  an S-substituted glutathione + H2O = an S-substituted L-cysteinylglycine + L-glutamate [RHEA:59468]
